A KEGG organism pathway
Organism: Nocardioidaceae bacterium TYQ2 (Prokaryotes > Bacteria > Actinomycetota > unclassified Nocardioidaceae)
Genes are placed on KEGG's reference pathway by orthology. The organism may not use every step.

Reaction sequence 1 (genes listed for only part of it)
Step 1: Acetyl-CoA + Oxaloacetate <=> Citrate. Citrate + CoA <=> Acetyl-CoA + H2O + Oxaloacetate (R00351, EC 2.3.3.1). Catalysed by citrate synthase: KLP28_05025, KLP28_07265, KLP28_10970.
Step 2: Citrate <=> cis-Aconitate. Citrate <=> cis-Aconitate + H2O (R01325, EC 4.2.1.3). Catalysed by aconitate hydratase: KLP28_15175.
Step 3: cis-Aconitate <=> Isocitrate. Isocitrate <=> cis-Aconitate + H2O (R01900, EC 4.2.1.3). Catalysed by aconitate hydratase: KLP28_15175.
Step 4: Isocitrate => Glyoxylate. Reaction R00479. No gene is listed for this step.
Step 5: Acetyl-CoA + Glyoxylate => (S)-Malate. L-Malyl-CoA <=> Acetyl-CoA + Glyoxylate (R00473, EC 4.1.3.24). Catalysed by malyl-CoA/(S)-citramalyl-CoA lyase: KLP28_00560. Then: L-Malyl-CoA + H2O <=> (S)-Malate + CoA (R10612). No gene is listed for this reaction.
Step 6: (S)-Malate <=> Oxaloacetate. (S)-Malate + NAD+ <=> Oxaloacetate + NADH + H+ (R00342, EC 1.1.1.37). Catalysed by malate dehydrogenase: KLP28_04220.

Reaction sequence 2
Step 1: Propanoyl-CoA => (S)-Methylmalonyl-CoA. ATP + Propanoyl-CoA + HCO3- <=> ADP + Orthophosphate + (S)-Methylmalonyl-CoA (R01859, EC 6.4.1.3). Catalysed by acetyl-CoA/propionyl-CoA/long-chain acyl-CoA carboxylase, biotin carboxylase, biotin carboxyl carrier protein: KLP28_06425, KLP28_10240; propionyl-CoA/long-chain acyl-CoA carboxylase carboxyl transferase subunit: KLP28_10270.
Step 2: (S)-Methylmalonyl-CoA => (R)-Methylmalonyl-CoA. (R)-Methylmalonyl-CoA <=> (S)-Methylmalonyl-CoA (R02765, EC 5.1.99.1). Catalysed by methylmalonyl-CoA/ethylmalonyl-CoA epimerase: mce (KLP28_14835).
Step 3: (R)-Methylmalonyl-CoA <=> Succinyl-CoA (R00833, EC 5.4.99.2). Catalysed by methylmalonyl-CoA mutase: scpA (KLP28_04160), KLP28_04165.

Further reactions
* Acetyl-CoA => Acetoacetyl-CoA. 2 Acetyl-CoA <=> CoA + Acetoacetyl-CoA (R00238, EC 2.3.1.9). Catalysed by acetyl-CoA C-acetyltransferase: KLP28_03980, KLP28_06195, KLP28_13340, KLP28_14840, KLP28_15290.
* (2S)-Ethylmalonyl-CoA <=> (2R)-Ethylmalonyl-CoA (R09979, EC 5.1.99.1). Catalysed by methylmalonyl-CoA/ethylmalonyl-CoA epimerase: mce.
* (2R)-Ethylmalonyl-CoA <=> (2S)-Methylsuccinyl-CoA (R09292, EC 5.4.99.63). Catalysed by ethylmalonyl-CoA mutase: KLP28_14750.
* L-erythro-3-Methylmalyl-CoA => Propanoyl-CoA + Glyoxylate. Propanoyl-CoA + Glyoxylate <=> L-erythro-3-Methylmalyl-CoA (R00934, EC 4.1.3.24). Catalysed by malyl-CoA/(S)-citramalyl-CoA lyase: KLP28_00560.
* Glycolate + Oxygen <=> Glyoxylate + Hydrogen peroxide (R00475, EC 1.1.3.15). Catalysed by glycolate dehydrogenase FAD-linked subunit: KLP28_14145.
* Hydrogen peroxide => Oxygen. 2 Hydrogen peroxide <=> Oxygen + 2 H2O (R00009, EC 1.11.1.6). Catalysed by catalase: KLP28_05050.
* Glycine => L-Serine. 5,10-Methylenetetrahydrofolate + Glycine + H2O <=> Tetrahydrofolate + L-Serine (R00945, EC 2.1.2.1). Catalysed by glycine hydroxymethyltransferase: KLP28_15675.
* Glycine => Ammonia. Glycine + Tetrahydrofolate + NAD+ <=> 5,10-Methylenetetrahydrofolate + Ammonia + CO2 + NADH + H+ (R01221, EC 1.4.1.27). Catalysed by glycine cleavage system P protein (glycine dehydrogenase): gcvP (KLP28_16610); dihydrolipoyl dehydrogenase: lpdA (KLP28_02710); glycine cleavage system T protein (aminomethyltransferase): gcvT (KLP28_02690); glycine cleavage system H protein: gcvH (KLP28_16635).
* Formate <=> CO2. Formate + NAD+ <=> H+ + CO2 + NADH (R00519, EC 1.17.1.9). Catalysed by formate dehydrogenase major subunit: fdhF (KLP28_13945).
* 2-Oxoglutarate + Glyoxylate => 2-Hydroxy-3-oxoadipate. 2-Hydroxy-3-oxoadipate + CO2 <=> 2-Oxoglutarate + Glyoxylate (R00474, EC 2.2.1.5). Catalysed by multifunctional 2-oxoglutarate metabolism enzyme: KLP28_14595.
* Glycolate => Glyoxylate. Glycolate + Acceptor <=> Glyoxylate + Reduced acceptor (R00476, EC 1.1.99.14). Catalysed by glycolate dehydrogenase FAD-linked subunit: KLP28_14145.
* L-Glutamate => L-Glutamine. ATP + L-Glutamate + Ammonia <=> ADP + Orthophosphate + L-Glutamine (R00253, EC 6.3.1.2). Catalysed by glutamine synthetase: glnA (KLP28_02795), KLP28_03080.
* D-Glycerate => 2-Phospho-D-glycerate. D-Glycerate + ATP <=> 2-Phospho-D-glycerate + ADP (R08572, EC 2.7.1.165). Catalysed by glycerate 2-kinase: KLP28_02645.
* Acetate => Acetyl-CoA. ATP + Acetate + CoA <=> AMP + Diphosphate + Acetyl-CoA (R00235, EC 6.2.1.1). Catalysed by acetyl-CoA synthetase: acs (KLP28_08505).
* N-Formylderivatives => Formate. 10-Formyltetrahydrofolate + H2O <=> Formate + Tetrahydrofolate (R00944, EC 3.5.1.10). Catalysed by formyltetrahydrofolate deformylase: purU (KLP28_14130).

This pathway is Glyoxylate and dicarboxylate metabolism - Nocardioidaceae bacterium TYQ2.
KEGG pathway nbt00630
Class: Metabolism > Carbohydrate metabolism

Modules complete in this genome
* Glycine cleavage system (M00621)
